Pyridoxal 5'-phosphate salvage in Aliigemmobacter aestuarii

Class: Cofactor metabolism. Proteins placed by automatic annotation (unreviewed entries).

Sub-pathway: pyridoxal 5'-phosphate from pyridoxine 5'-phosphate
Step 1 of 1: pyridoxal 5'-phosphate synthase (EC 1.4.3.5). Genes: pdxH (E7811_00585, A0A4S3MP88)
  pyridoxine 5'-phosphate + O2 = pyridoxal 5'-phosphate + H2O2 [RHEA:15149]
  pyridoxamine 5'-phosphate + O2 + H2O = pyridoxal 5'-phosphate + H2O2 + NH4(+) [RHEA:15817]
